Propanoate metabolism in Methylocystis rosea SV97
Subsystem of EMBL GEMs Methylocystis rosea SV97, a genome-scale metabolic model of Methylocystis rosea SV97. It holds 3 reactions and 1 gene.
The model file names no subsystems; reactions are grouped by the subsystem or pathway that their identifiers have in BiGG, VMH, KEGG or MetaCyc, so a group may be only a fragment of its pathway.

1. Acetyl-CoA synthase (propionate) (ACS2), EC 6.2.1.17
   ATP + CoA + Propionate (n-C3:0) -> AMP + Propanoyl-CoA + Diphosphate  (cytosol)
   Genes: WP_018407984.1

2. Propionyl-CoA carboxylase (PPCOAC), EC 6.4.1.3
   ATP + Bicarbonate + Propanoyl-CoA -> ADP + H+ + (S)-Methylmalonyl-CoA + Phosphate  (cytosol)

3. (S)-Methylmalonate semialdehyde:NAD+ oxidoreductase (CoA-propanoylating) (MMTSAO), EC 1.2.1.27
   CoA + NAD+ + (S)-Methylmalonate semialdehyde -> CO2 + NADH + Propanoyl-CoA  (cytosol)